Amino acid metabolism > degradation > arginine > arginase
Erigeron canadensis, MapMan bin assignment (PLAZA 5.0)

Identifier: 4.2.1.1
Parent bin: Amino acid metabolism > degradation > arginine

Genes assigned to this bin (1):
- ECA234G2725
